One subsystem of EMBL GEMs Polaribacter atrinae KACC 17473, a genome-scale metabolic model of Polaribacter atrinae KACC 17473: 6 reactions and 10 genes.
The model file names no subsystems; reactions are grouped by the subsystem or pathway that their identifiers have in BiGG, VMH, KEGG or MetaCyc, so a group may be only a fragment of its pathway.

- L-Glutamine + H2O → L-Glutamate + Ammonium in the periplasm. Glutaminase (EC 6.3.5.5), encoded by WP_068449546.1.
- ATP + L-Glutamate + Ammonium → ADP + L-Glutamine + H+ + Phosphate in the cytosol. Glutamine synthetase (EC 6.3.1.2), encoded by WP_068451051.1 or WP_068451053.1.
- L-Glutamine + H2O → L-Glutamate + Ammonium in the cytosol. Glutaminase (EC 6.3.5.5), encoded by WP_068449266.1 or WP_068451205.1.
- L-Glutamate + H2O + NAD+ → 2-Oxoglutarate + H+ + NADH + Ammonium in the cytosol. Glutamate dehydrogenase  NAD (EC 1.4.1.4), encoded by WP_068447925.1 or WP_068448645.1.
- L-Glutamate + H2O + NADP+ ⇌ 2-Oxoglutarate + H+ + NADPH + Ammonium in the cytosol. Glutamate dehydrogenase (NADP) (EC 1.4.1.4), encoded by WP_068447923.1 or WP_068447925.1 or WP_068448645.1.
- 2-Oxoglutarate + L-Glutamine + H+ + NADPH → 2 L-Glutamate + NADP+ in the cytosol. Glutamate synthase (NADPH) (EC 1.4.1.13), encoded by WP_068448652.1 and WP_068448653.1.

Genes: WP_068451051.1, WP_068451053.1, WP_068447925.1, WP_068448645.1, WP_068447923.1, WP_068449266.1, WP_068451205.1, WP_068449546.1, WP_068448652.1, WP_068448653.1

Subsystem: Glutamate metabolism